Organism: Acinetobacter pittii PHEA-2. Proteins placed by automatic annotation (unreviewed entries).

Member: UDP-N-acetylglucosamine diphosphorylase (EC 2.7.7.23); glucosamine-1-phosphate N-acetyltransferase (EC 2.3.1.157). Genes: glmU (BDGL_002864, F0KHZ7)
  N-acetyl-alpha-D-glucosamine 1-phosphate + UTP + H(+) = UDP-N-acetyl-alpha-D-glucosamine + diphosphate [RHEA:13509]
  alpha-D-glucosamine 1-phosphate + acetyl-CoA = N-acetyl-alpha-D-glucosamine 1-phosphate + CoA + H(+) [RHEA:13725]
Member: UDP-3-O-(3-hydroxymyristoyl)glucosamine N-acyltransferase (EC 2.3.1.191). Genes: lpxD (BDGL_001450, F0KGC7)
  a UDP-3-O-[(3R)-3-hydroxyacyl]-alpha-D-glucosamine + a (3R)-hydroxyacyl-[ACP] = a UDP-2-N,3-O-bis[(3R)-3-hydroxyacyl]-alpha-D-glucosamine + holo-[ACP] + H(+) [RHEA:53836]
Member: lipid-A-disaccharide synthase (EC 2.4.1.182). Genes: lpxB (BDGL_001030, F0KN14)
  a lipid X + a UDP-2-N,3-O-bis[(3R)-3-hydroxyacyl]-alpha-D-glucosamine = a lipid A disaccharide + UDP + H(+) [RHEA:67828]

Pathway: LPS lipid A biosynthesis (bacterial outer membrane biogenesis) in Acinetobacter pittii PHEA-2.
